Organism: Gordonia desulfuricans. Proteins placed by automatic annotation (unreviewed entries).

Sub-pathway: sulfite from sulfate
Step 1 of 3: sulfate adenylyltransferase (EC 2.7.7.4); adenylyl-sulfate kinase (EC 2.7.1.25). Genes: cysC (GYA93_04085, A0A7K3LKT0), cysC (GYA93_12915, A0A7K3LQD4)
  sulfate + ATP + H(+) = adenosine 5'-phosphosulfate + diphosphate [RHEA:18133]
  adenosine 5'-phosphosulfate + ATP = 3'-phosphoadenylyl sulfate + ADP + H(+) [RHEA:24152]

Pathway: hydrogen sulfide biosynthesis (sulfur metabolism) in Gordonia desulfuricans.
